MapMan bin: Redox homeostasis > ascorbate-based redox regulation > ascorbate metabolism > ascorbate transporter
Species: Oryza sativa Japonica Group
Database: MapMan bin assignment (MapMan store resource 541)
Identifier: 10.5.8.3
Parent bin: Redox homeostasis > ascorbate-based redox regulation > ascorbate metabolism

Genes assigned to this bin (2):
- PHT4;4 (probable anion transporter 4, chloroplastic)
- PHT4;1 (probable anion transporter 1, chloroplastic)
